# Cell cycle organisation > organelle division > plastid division > FtsZ prokaryotic-tubulin filaments

Organism: Cucumis sativus L.
Source: MapMan bin assignment (PLAZA 5.0)

Cell cycle organisation > organelle division > plastid division > FtsZ prokaryotic-tubulin filaments > component FtsZ1 (1):
CsaV3_3G004580

Cell cycle organisation > organelle division > plastid division > FtsZ prokaryotic-tubulin filaments > component FtsZ2 (2):
CsaV3_3G037240, CsaV3_6G040670

Identifier: 13.6.1.1
Parent bin: Cell cycle organisation > organelle division > plastid division
Child terms with annotated genes: Cell cycle organisation > organelle division > plastid division > FtsZ prokaryotic-tubulin filaments > component FtsZ1 (1); Cell cycle organisation > organelle division > plastid division > FtsZ prokaryotic-tubulin filaments > component FtsZ2 (2)
